Thiamine diphosphate biosynthesis in Bipolaris maydis C5

Class: Cofactor biosynthesis. Proteins placed by automatic annotation (unreviewed entries).

Sub-pathway: thiamine phosphate from 4-amino-2-methyl-5-diphosphomethylpyrimidine and 4-methyl-5-(2-phosphoethyl)-thiazole
Step 1 of 1: thiamine phosphate synthase (EC 2.5.1.3); hydroxyethylthiazole kinase (EC 2.7.1.50). Genes: COCHEDRAFT_1148097 (M2UCQ3)
  2-[(2R,5Z)-2-carboxy-4-methylthiazol-5(2H)-ylidene]ethyl phosphate + 4-amino-2-methyl-5-(diphosphooxymethyl)pyrimidine + 2 H(+) = thiamine phosphate + CO2 + diphosphate [RHEA:47844]
  4-methyl-5-(2-phosphooxyethyl)-thiazole + 4-amino-2-methyl-5-(diphosphooxymethyl)pyrimidine + H(+) = thiamine phosphate + diphosphate [RHEA:22328]
  2-(2-carboxy-4-methylthiazol-5-yl)ethyl phosphate + 4-amino-2-methyl-5-(diphosphooxymethyl)pyrimidine + 2 H(+) = thiamine phosphate + CO2 + diphosphate [RHEA:47848]
  5-(2-hydroxyethyl)-4-methylthiazole + ATP = 4-methyl-5-(2-phosphooxyethyl)-thiazole + ADP + H(+) [RHEA:24212]

Not placed at a step:
Member. Genes: COCHEDRAFT_1022228 (M2UQG7)
  N(6)-(pyridoxal phosphate)-L-lysyl-[4-amino-5-hydroxymethyl-2-methylpyrimidine phosphate synthase] + L-histidyl-[4-amino-5-hydroxymethyl-2-methylpyrimidine phosphate synthase] + 2 Fe(3+) + 4 H2O = L-lysyl-[4-amino-5-hydroxymethyl-2-methylpyrimidine phosphate synthase] + (2S)-2-amino-5-hydroxy-4-oxopentanoyl-[4-amino-5-hydroxymethyl-2-methylpyrimidine phosphate synthase] + 4-amino-2-methyl-5-(phosphooxymethyl)pyrimidine + 3-oxopropanoate + 2 Fe(2+) + 2 H(+) [RHEA:65756]
